A KEGG organism pathway
Organism: Leishmania braziliensis (Eukaryotes > Protists > Euglenozoa > Kinetoplasts)
Genes are placed on KEGG's reference pathway by orthology. The organism may not use every step.

Genes
  LBRM_19_1660: transcription initiation factor-like protein (TFIID-like protein) [K03120]
  LBRM_24_1740: conserved hypothetical protein [K03142]
  LBRM_35_0920: conserved hypothetical protein [K03144]
  LBRM_32_4160: putative DNA repair helicase [K10843; EC 5.6.2.4]
  LBRM_24_2360: putative TFIIH basal transcription factor complex helicase subunit [K10844; EC 5.6.2.3]

Name of this pathway: Basal transcription factors - Leishmania braziliensis
KEGG pathway lbz03022
Class: Genetic Information Processing > Transcription
